# mTOR signaling pathway - Pediculus humanus corporis (human body louse)
KEGG pathway phu04150
Organism: Pediculus humanus corporis (human body louse) (Eukaryotes > Animals > Insects > other Insecta)
The steps and any description are KEGG's general ones. This genome's genes are matched to them by orthology.
Class: Environmental Information Processing > Signal transduction

## Interactions and regulation (reference wiring, genes placed by orthology)
Phum_PHUM444950 [MIOS] group (Phum_PHUM444950 [MIOS], Phum_PHUM200070 [SEH1], Phum_PHUM012920 [WDR24], Phum_PHUM509530 [WDR59], Phum_PHUM420010 [SEC13]) inhibits Phum_PHUM432050 [DEPDC5]/Phum_PHUM014780 [NPRL2]/Phum_PHUM299500 [NPRL3].
Phum_PHUM432050 [DEPDC5]/Phum_PHUM014780 [NPRL2]/Phum_PHUM299500 [NPRL3] inhibits Phum_PHUM310710 [RRAGA_B].
Phum_PHUM310710 [RRAGA_B] binds Phum_PHUM325460 [RRAGC_D].
AMP activates Phum_PHUM029040 [PRKAA].
Phum_PHUM029040 [PRKAA] activates the complex of Phum_PHUM021770 [TSC1]/Phum_PHUM422030 [TSC2] + Phum_PHUM165700 [TBC1D7] by phosphorylation.
Phum_PHUM029040 [PRKAA] inhibits Phum_PHUM268820 [MTOR] by phosphorylation.
The complex of Phum_PHUM021770 [TSC1]/Phum_PHUM422030 [TSC2] + Phum_PHUM165700 [TBC1D7] inhibits Phum_PHUM002900 [RHEB].
Phum_PHUM002900 [RHEB] activates Phum_PHUM268820 [MTOR].
Phum_PHUM268820 [MTOR] binds Phum_PHUM097400 [MLST8], Phum_PHUM444970 [RAPTOR] and Phum_PHUM376830 [TTI1].
Phum_PHUM268820 [MTOR] activates Phum_PHUM291650 [CLIP1], Phum_PHUM407130 [LPIN] and Phum_PHUM176660 [RPS6KB] by phosphorylation.
Phum_PHUM268820 [MTOR] inhibits Phum_PHUM233660 [ULK2] by phosphorylation.
Phum_PHUM176660 [RPS6KB] activates Phum_PHUM259900 [EIF4B] and Phum_PHUM244160 [RP-S6e] by phosphorylation.
The complex of Phum_PHUM576030 [STK11] + Phum_PHUM031260 [STRADA] + Phum_PHUM137520 [CAB39] activates Phum_PHUM029040 [PRKAA] by phosphorylation.
Phum_PHUM156990 [SLC38A9] activates Phum_PHUM005960 [LAMTOR1]/Phum_PHUM429680 [LAMTOR2]/Phum_PHUM220830 [LAMTOR4].
Phum_PHUM005960 [LAMTOR1]/Phum_PHUM429680 [LAMTOR2]/Phum_PHUM220830 [LAMTOR4] activates the complex of Phum_PHUM310710 [RRAGA_B] + Phum_PHUM325460 [RRAGC_D].
The complex of Phum_PHUM310710 [RRAGA_B] + Phum_PHUM325460 [RRAGC_D] activates Phum_PHUM268820 [MTOR].
Phum_PHUM288180 [ATPeV1A] group (Phum_PHUM288180 [ATPeV1A], Phum_PHUM253140 [ATPeV1B], Phum_PHUM039540 [ATPeV1C], Phum_PHUM603950 [ATPeV1D], Phum_PHUM598510 [ATPeV1E], Phum_PHUM390990 [ATPeV1F], Phum_PHUM414460 [ATPeV1G], Phum_PHUM375970 [ATPeV1H]) activates Phum_PHUM005960 [LAMTOR1]/Phum_PHUM429680 [LAMTOR2]/Phum_PHUM220830 [LAMTOR4].
Phum_PHUM601730 [FNIP2] activates the complex of Phum_PHUM310710 [RRAGA_B] + Phum_PHUM325460 [RRAGC_D].
Phum_PHUM040260 [SKP2] inhibits Phum_PHUM310710 [RRAGA_B] by ubiquitination.
Phum_PHUM151650 [WNT1] group (Phum_PHUM151650 [WNT1], Phum_PHUM037390 [WNT4], Phum_PHUM038300 [WNT5], Phum_PHUM151640 [WNT6], Phum_PHUM128350 [WNT8], Phum_PHUM151330 [WNT10]) activates the complex of Phum_PHUM074100 [FZD1_7] group (Phum_PHUM074100 [FZD1_7], Phum_PHUM074510 [FZD1_7], Phum_PHUM440660 [FZD4], Phum_PHUM188130 [FZD5_8], Phum_PHUM024690 [FZD9_10]) + Phum_PHUM086410 [LRP5_6].
The complex of Phum_PHUM074100 [FZD1_7] group + Phum_PHUM086410 [LRP5_6] activates Phum_PHUM575280 [DVL].
Phum_PHUM575280 [DVL] inhibits Phum_PHUM299450 [GSK3B].
Phum_PHUM299450 [GSK3B] activates the complex of Phum_PHUM021770 [TSC1]/Phum_PHUM422030 [TSC2] + Phum_PHUM165700 [TBC1D7] by phosphorylation.
Phum_PHUM074100 [FZD1_7] group binds Phum_PHUM086410 [LRP5_6].
Phum_PHUM599900 [RPS6KA] inhibits the complex of Phum_PHUM021770 [TSC1]/Phum_PHUM422030 [TSC2] + Phum_PHUM165700 [TBC1D7] by phosphorylation.
Phum_PHUM605130 [IKBKB] inhibits the complex of Phum_PHUM021770 [TSC1]/Phum_PHUM422030 [TSC2] + Phum_PHUM165700 [TBC1D7] by phosphorylation.
Phum_PHUM423150 [GRB2] activates Phum_PHUM366140 [SOS].
Phum_PHUM366140 [SOS] activates Phum_PHUM380970 [KRAS].
Phum_PHUM380970 [KRAS] activates Phum_PHUM472510 [BRAF].
Phum_PHUM472510 [BRAF] activates Phum_PHUM413460 [MAP2K1] by phosphorylation.
Phum_PHUM471760 [PTEN] inhibits Phosphatidylinositol-3,4,5-trisphosphate by phosphorylation.
Phosphatidylinositol-3,4,5-trisphosphate activates Phum_PHUM449080 [PDPK1].
Phum_PHUM449080 [PDPK1] activates Phum_PHUM299490 [AKT] by phosphorylation.
Phum_PHUM299490 [AKT] inhibits Phum_PHUM138270 [AKT1S1] and the complex of Phum_PHUM021770 [TSC1]/Phum_PHUM422030 [TSC2] + Phum_PHUM165700 [TBC1D7] by phosphorylation.
Phum_PHUM138270 [AKT1S1] inhibits Phum_PHUM444970 [RAPTOR] and Phum_PHUM268820 [MTOR].
Phum_PHUM176660 [RPS6KB] inhibits Phum_PHUM441290 [IRS1] by phosphorylation.
Phum_PHUM441290 [IRS1] activates Phum_PHUM169940 [PIK3CA_B_D]/Phum_PHUM512110 [PIK3R1_2_3] by phosphorylation.
Phum_PHUM169940 [PIK3CA_B_D]/Phum_PHUM512110 [PIK3R1_2_3] activates Phosphatidylinositol-3,4,5-trisphosphate.
Phum_PHUM169940 [PIK3CA_B_D]/Phum_PHUM512110 [PIK3R1_2_3] activates Phum_PHUM268820 [MTOR] by phosphorylation.
Phum_PHUM268820 [MTOR] binds Phum_PHUM040500 [RICTOR].
Phum_PHUM268820 [MTOR] activates Phum_PHUM309390 [RHOA] and Phum_PHUM528520 [PRKCA] by phosphorylation.
Phum_PHUM040500 [RICTOR] binds Phum_PHUM610160 [MAPKAP1].

## Genes
Phum_PHUM136660: large neutral amino acids transporter, putative [K13780]
Phum_PHUM050830: large neutral amino acids transporter, putative [K13780]
Phum_PHUM462600: large neutral amino acids transporter, putative [K13780]
Phum_PHUM156990: amino acid transporter, putative [K14995]
Phum_PHUM288180: vacuolar ATP synthase catalytic subunit A, osteoclast isoform, putative [K02145; EC 7.1.2.2]
Phum_PHUM253140: vacuolar ATP synthase subunit B, putative [K02147]
Phum_PHUM039540: vacuolar ATP synthase subunit C, putative [K02148]
Phum_PHUM603950: vacuolar ATP synthase subunit D, putative [K02149]
Phum_PHUM598510: vacuolar ATP synthase subunit E, putative [K02150]
Phum_PHUM390990: vacuolar ATP synthase subunit F, putative [K02151]
Phum_PHUM414460: vacuolar ATP synthase subunit G, putative [K02152]
Phum_PHUM375970: vacuolar ATP synthase subunit H, putative [K02144]
Phum_PHUM005960: hypothetical protein [K20397]
Phum_PHUM429680: mitogen-activated protein-binding protein-interacting protein, putative [K20398]
Phum_PHUM220830: hypothetical protein [K20399]
Phum_PHUM601730: hypothetical protein [K20401]
Phum_PHUM310710: hypothetical protein [K16185]
Phum_PHUM325460: hypothetical protein [K16186]
Phum_PHUM444950: hypothetical protein [K20407]
Phum_PHUM200070: nucleoporin seh1, putative [K14299]
Phum_PHUM012920: WD-repeat protein, putative [K20408]
Phum_PHUM509530: hypothetical protein [K20409]
Phum_PHUM420010: protein transport protein sec13, putative [K14004]
Phum_PHUM432050: DEP domain-containing protein, putative [K20404]
Phum_PHUM014780: Tumor suppressor candidate, putative [K20405]
Phum_PHUM299500: hypothetical protein [K20406]
Phum_PHUM040260: S-phase kinase-associated protein, putative [K03875]
Phum_PHUM444970: Regulatory-associated protein of mTOR, putative [K07204]
Phum_PHUM138270: hypothetical protein [K16184]
Phum_PHUM268820: Phosphatidylinositol 3-kinase tor2, putative [K07203; EC 2.7.11.1]
Phum_PHUM097400: WD-repeat protein YNL006W, putative [K08266]
Phum_PHUM376830: hypothetical protein [K20403]
Phum_PHUM291650: retiin, putative [K10421]
Phum_PHUM407130: hypothetical protein [K15728; EC 3.1.3.4]
Phum_PHUM233660: serine/threonine-protein kinase ULK2, putative [K08269; EC 2.7.11.1]
Phum_PHUM529670: eukaryotic translation initiation factor 4E type, putative [K03259]
Phum_PHUM176660: RAC protein kinase DRAC-PK85, putative [K04688; EC 2.7.11.1]
Phum_PHUM259900: eukaryotic translation initiation factor 4B, putative [K03258]
Phum_PHUM244160: 40S ribosomal protein S6, putative [K02991]
Phum_PHUM031260: cAMP-dependent protein kinase catalytic subunit, putative [K08271]
Phum_PHUM576030: cAMP-dependent protein kinase catalytic subunit, putative [K07298; EC 2.7.11.1]
Phum_PHUM137520: protein Mo25, putative [K08272]
Phum_PHUM029040: 5'-AMP-activated protein kinase catalytic subunit alpha-2, putative [K07198; EC 2.7.11.31]
Phum_PHUM021770: hypothetical protein [K07206]
Phum_PHUM422030: tuberin, putative [K07207]
Phum_PHUM165700: hypothetical protein [K20396]
Phum_PHUM002900: GTP-binding protein rheb, putative [K07208]
Phum_PHUM151650: protein wingless precursor, putative [K03209]
Phum_PHUM037390: protein Wnt-4 precursor, putative [K00408]
Phum_PHUM038300: protein Wnt-5B precursor, putative [K00444]
Phum_PHUM151640: protein Wnt-6 precursor, putative [K00445]
Phum_PHUM128350: protein Wnt-8A precursor, putative [K00714]
Phum_PHUM151330: wnt-10, putative [K01357]
Phum_PHUM074100: hypothetical protein [K02432]
Phum_PHUM074510: class D atypical G-protein coupled receptor GPRfz6, putative [K02432]
Phum_PHUM440660: class D atypical G-protein coupled receptor GPRfz3, putative [K02354]
Phum_PHUM188130: class D atypical G-protein coupled receptor GPRfz2, putative [K02375]
Phum_PHUM024690: class D atypical G-protein coupled receptor GPRfz5, putative [K02842]
Phum_PHUM086410: low-density lipoprotein receptor, putative [K03068]
Phum_PHUM575280: dishevelled, putative [K02353]
Phum_PHUM299450: mitogen-activated protein kinase ERK-A, putative [K03083; EC 2.7.11.26]
Phum_PHUM605130: mitogen-activated protein kinase ERK-A, putative [K07209; EC 2.7.11.10]
Phum_PHUM423150: protein E, putative [K04364]
Phum_PHUM366140: ras GTP exchange factor, son of sevenless, putative [K03099]
Phum_PHUM380970: ras, putative [K07827]
Phum_PHUM472510: cAMP-dependent protein kinase catalytic subunit, putative [K04365; EC 2.7.11.1]
Phum_PHUM413460: mitogen-activated protein kinase ERK-A, putative [K04368; EC 2.7.12.2]
Phum_PHUM599900: Ribosomal protein S6 kinase alpha-2, putative [K04373; EC 2.7.11.1]
Phum_PHUM441290: insulin receptor substrate-1, putative [K16172]
Phum_PHUM512110: Phosphatidylinositol 3-kinase regulatory subunit alpha, putative [K02649]
Phum_PHUM169940: Phosphatidylinositol-4,5-bisphosphate 3-kinase catalytic subunit beta isoform, putative [K00922; EC 2.7.1.153]
Phum_PHUM471760: Phosphatidylinositol-3,4,5-trisphosphate 3-phosphatase PTEN, putative [K01110; EC 3.1.3.16, 3.1.3.48, 3.1.3.67]
Phum_PHUM449080: cAMP-dependent protein kinase catalytic subunit, putative [K06276; EC 2.7.11.1]
Phum_PHUM299490: RAC protein kinase DRAC-PK85, putative [K04456; EC 2.7.11.1]
Phum_PHUM610160: mitogen-activated protein kinase associated protein, putative [K20410]
Phum_PHUM040500: hypothetical protein [K08267]
Phum_PHUM309390: GTPase_rho, putative [K04513]
Phum_PHUM528520: cAMP-dependent protein kinase catalytic subunit, putative [K02677; EC 2.7.11.13]
